Pyridoxal 5'-phosphate salvage in Halopseudomonas bauzanensis

Class: Cofactor metabolism. Proteins placed by automatic annotation (unreviewed entries).

Sub-pathway: pyridoxal 5'-phosphate from pyridoxine 5'-phosphate
Step 1 of 1: pyridoxal 5'-phosphate synthase (EC 1.4.3.5). Genes: pdxH (SAMN04487855_0893, A0A1H9PNC7)
  pyridoxine 5'-phosphate + O2 = pyridoxal 5'-phosphate + H2O2 [RHEA:15149]
  pyridoxamine 5'-phosphate + O2 + H2O = pyridoxal 5'-phosphate + H2O2 + NH4(+) [RHEA:15817]
